Organism: Pisum sativum
Source: MapMan bin assignment (PLAZA 5.0)

Genes assigned to this bin (7):
Psat6g052960, Psat0s1824g0120, Psat3g027680, Psat1g125520, Psat5g262560, Psat3g027720, Psat3g081680

MapMan bin: Protein homeostasis > ubiquitin-proteasome system > ubiquitin-fold protein deconjugation > ubiquitin deconjugation > UBP deubiquitinase activities > deubiquitinase (UBP5/8-11)
Identifier: 19.2.3.1.1.3
Parent bin: Protein homeostasis > ubiquitin-proteasome system > ubiquitin-fold protein deconjugation > ubiquitin deconjugation > UBP deubiquitinase activities
